Organism: Cardiobacterium valvarum. Proteins placed by automatic annotation (unreviewed entries).

Sub-pathway: protein N(6)-(lipoyl)lysine from lipoate
Step 1 of 2: lipoate--protein ligase (EC 6.3.1.20). Genes: lplJ (NCTC13294_01005, A0A381E588)
  L-lysyl-[lipoyl-carrier protein] + (R)-lipoate + ATP = N(6)-[(R)-lipoyl]-L-lysyl-[lipoyl-carrier protein] + AMP + diphosphate + H(+) [RHEA:49288]

Pathway: protein lipoylation via exogenous pathway (protein modification) in Cardiobacterium valvarum.
